D-alanine biosynthesis in Heliomicrobium gestii

Class: Amino-acid biosynthesis. Proteins placed by automatic annotation (unreviewed entries).

Sub-pathway: D-alanine from L-alanine
Step 1 of 1: alanine racemase (EC 5.1.1.1). Genes: alr (GTO89_05815, A0A845L7G7)
  L-alanine = D-alanine [RHEA:20249]
